One subsystem of Gut microbiome atlas model msp_0631, a genome-scale metabolic model of unclassified Clostridiales 5 (metagenomic species pangenome msp_0631): 8 reactions.
The model file names no subsystems; reactions are grouped by the subsystem or pathway that their identifiers have in BiGG, VMH, KEGG or MetaCyc, so a group may be only a fragment of its pathway.

reaction | equation | compartment | EC | gene rule | PMID
(R)-Pantoate:NADP+ 2-oxidoreductase | NADPH + H+ + 2-Dehydropantoate => NADP + Pantoate | cytosol | 1.1.1.169 | - | -
ATP:pantothenate 4'-phosphotransferase | ATP + Pantetheine => ADP + Phosphopantetheine | cytosol | 2.7.1.33, 2.7.1.34 | - | -
ATP:pantetheine-4'-phosphate adenylyltransferase | ATP + Phosphopantetheine <=> PPi + Dephospho-CoA | cytosol | 2.7.7.3 | - | -
ATP:dephospho-CoA 3'-phosphotransferase | ATP + Dephospho-CoA => ADP + CoA | cytosol | 2.7.1.24 | - | -
ATP:pantothenate 4'-phosphotransferase | ATP + N-Pantothenoylcysteine <=> ADP + (R)-4'-Phosphopantothenoyl-L-cysteine | cytosol | 2.7.1.33 | - | -
N-[(R)-4'-Phosphopantothenoyl]-L-cysteine carboxy-lyase | H+ + (R)-4'-Phosphopantothenoyl-L-cysteine => CO2 + Phosphopantetheine | cytosol | 4.1.1.36 | - | -
CoA:apo-[acyl-carrier-protein] pantetheinephosphotransferase | CoA + apo-ACP => Adenosine 3-5-bisphosphate + ACP | cytosol | 2.7.8.7 | - | -
ATP:pantothenate 4'-phosphotransferase | ATP + PAN => ADP + 4-phosphopantothenate | cytosol | 2.7.1.33 | - | -

Subsystem: Pantothenate and CoA biosynthesis